A KEGG organism pathway
Organism: Pseudorca crassidens (false killer whale)
Genes are placed on KEGG's reference pathway by orthology. The organism may not use every step.
Only part of this genome's gene assignments is listed here.

Reaction sequence 1:
1. Dimethylallyl diphosphate + Isopentenyl diphosphate => Geranyl diphosphate. Dimethylallyl diphosphate + Isopentenyl diphosphate <=> Diphosphate + Geranyl diphosphate (R01658, EC 2.5.1.1). Catalysed by geranylgeranyl diphosphate synthase, type III: GGPS1 (137209397), LOC137216962 (137216962).
2. Geranyl diphosphate + Isopentenyl diphosphate => trans,trans-Farnesyl diphosphate. Geranyl diphosphate + Isopentenyl diphosphate <=> Diphosphate + trans,trans-Farnesyl diphosphate (R02003, EC 2.5.1.10). Catalysed by geranylgeranyl diphosphate synthase, type III: GGPS1, LOC137216962.
3. trans,trans-Farnesyl diphosphate + Isopentenyl diphosphate => Geranylgeranyl diphosphate. trans,trans-Farnesyl diphosphate + Isopentenyl diphosphate <=> Diphosphate + Geranylgeranyl diphosphate (R02061, EC 2.5.1.29). Catalysed by geranylgeranyl diphosphate synthase, type III: GGPS1, LOC137216962.

Further reactions:
  Acetyl-CoA <=> Acetoacetyl-CoA. 2 Acetyl-CoA <=> CoA + Acetoacetyl-CoA (R00238, EC 2.3.1.9). Catalysed by acetyl-CoA C-acetyltransferase: ACAT1 (137230832).
  (R)-Mevalonate => (R)-5-Phosphomevalonate. ATP + (R)-Mevalonate <=> ADP + (R)-5-Phosphomevalonate (R02245, EC 2.7.1.36). Catalysed by mevalonate kinase: MVK (137203757).
  trans,trans-Farnesyl diphosphate => ditrans,polycis-Polyprenyl diphosphate. trans,trans-Farnesyl diphosphate + n Isopentenyl diphosphate <=> ditrans,polycis-Polyprenyl diphosphate + n Diphosphate (R05556, EC 2.5.1.87). Catalysed by dehydrodolichyl diphosphate syntase complex subunit NUS1: NUS1 (137204604).
  trans,trans-Farnesyl diphosphate => S-Farnesyl protein. trans,trans-Farnesyl diphosphate + Protein-cysteine <=> S-Farnesyl protein + Diphosphate (R09844, EC 2.5.1.58). Catalysed by protein farnesyltransferase subunit beta: FNTB (137222221); protein farnesyltransferase/geranylgeranyltransferase type-1 subunit alpha: FNTA (137215987).

Name of this pathway: Terpenoid backbone biosynthesis - Pseudorca crassidens (false killer whale)
KEGG pathway pcrs00900
Class: Metabolism > Metabolism of terpenoids and polyketides

Modules complete in this genome:
  C10-C20 isoprenoid biosynthesis, non-plant eukaryotes (M00367)
